Sesquiterpenoid and triterpenoid biosynthesis - Geobacter sulfurreducens PCA
KEGG pathway gsu00909
Organism: Geobacter sulfurreducens PCA (Prokaryotes > Bacteria > Thermodesulfobacteriota > Geobacter)
The steps and any description are KEGG's general ones. This genome's genes are matched to them by orthology.
Class: Metabolism > Metabolism of terpenoids and polyketides

Sesquiterpenoids (C15 terpenoids) are a group of terpenoids consisting of three isoprene units. They are derive from farnesyl diphosphate (FPP) and can be cyclized to produce various skeletal structures. Sesquiterpenoid biosynthesis begins with the loss of diphosphate from FPP under the action of sesquiterpene synthesis enzymes, generating an allylic cation that is highly susceptible to intramolecular attacks. Cyclization of the farnesyl cation may take place onto either of the remaining double bonds with the result that 6-, 10-, or 11-membered rings may be formed. Many sesquiterpenoids have been isolated from plants, fungi, marine organisms, and Streptomyces species. This map shows a few examples of acyclic and cyclic sesquiterpenoids.

Reactions:
* Squalene <=> Diploptene (R07322, EC 5.4.99.17). Catalysed by squalene-hopene/tetraprenyl-beta-curcumene cyclase: shc-1 (GSU0688), shc-2 (GSU3061).
* Squalene => Diplopterol. Squalene + H2O <=> Diplopterol (R07323, EC 4.2.1.129). Catalysed by squalene-hopene/tetraprenyl-beta-curcumene cyclase: shc-1, shc-2.
